MapMan bin: RNA biosynthesis > organelle machinery > transcriptional regulation
Species: Miscanthus sinensis
Database: MapMan bin assignment (PLAZA 5.0)
Identifier: 15.6.2
Parent bin: RNA biosynthesis > organelle machinery
Child terms with annotated genes: RNA biosynthesis > organelle machinery > transcriptional regulation > basal transcription factor (Sigma) (9); RNA biosynthesis > organelle machinery > transcriptional regulation > transcription factor (mTERF) (84)

RNA biosynthesis > organelle machinery > transcriptional regulation > basal transcription factor (Sigma) (9):
- Misin02G414800
- Misin16G258000
- Misin01G402000
- Misin16G255500
- Misin17G259600
- Misin13G035400
- Misin10G098000
- Misin09G114000
- Misin17G262000

RNA biosynthesis > organelle machinery > transcriptional regulation > transcription factor (mTERF) (84):
- Misin16G136000
- Misin07G478700
- MisinT272400
- Misin06G095700
- Misin07G236400
- Misin07G395000
- Misin11G194800
- MisinT317100
- Misin17G136600
- Misin06G383500
- Misin02G014700
- Misin08G192000
- Misin04G335200
- Misin19G040800
- Misin17G135200
- Misin05G356600
- Misin04G166900
- Misin01G345700
- Misin07G516200
- Misin02G015100
- Misin04G288400
- Misin03G251200
- Misin07G471100
- Misin02G000800
- Misin05G378100
- Misin08G177300
- Misin02G154000
- Misin18G043300
- Misin01G021500
- Misin16G134600
- Misin13G174800
- Misin14G111700
- Misin06G175900
- Misin08G272900
- Misin07G478800
- Misin03G208900
- Misin08G287300
- MisinT317000
- Misin02G015000
- Misin07G067500
- Misin07G471900
- Misin01G027400
- Misin03G203900
- Misin02G286400
- Misin01G021700
- Misin06G176200
- MisinT567500
- Misin02G000700
- Misin12G243200
- Misin13G090700
- Misin19G209400
- Misin03G308900
- Misin03G019200
- Misin18G044900
- Misin18G201900
- Misin02G014900
- Misin13G178300
- Misin02G015200
- Misin03G264600
- Misin07G478600
- MisinT272600
- Misin01G014800
- Misin07G471700
- Misin19G098200
- Misin02G045400
- Misin04G043900
- Misin07G478900
- Misin08G067400
- Misin11G229200
- MisinT272500
- MisinT272800
- Misin16G134900
- Misin07G241000
- Misin01G058900
- Misin08G273100
- Misin02G014800
- Misin01G025900
- MisinT150500
- Misin01G024900
- MisinT152400
- Misin07G381800
- Misin16G134700
- Misin01G012700
- Misin01G159000
